Pathway: Lipopolysaccharide biosynthesis - Olivibacter sp. LS-1
KEGG pathway oli00540
Organism: Olivibacter sp. LS-1 (Prokaryotes > Bacteria > Bacteroidota > Olivibacter)
Genes are placed on KEGG's reference pathway by orthology. The organism may not use every step.
Class: Metabolism > Glycan biosynthesis and metabolism

[KDO2-lipid A biosynthesis, Raetz pathway, LpxL-LpxM type (module M00060, partly present)]
Step 1: UDP-N-acetyl-alpha-D-glucosamine => UDP-3-O-(3-hydroxytetradecanoyl)-N-acetylglucosamine. (3R)-3-Hydroxytetradecanoyl-[acyl-carrier protein] + UDP-N-acetyl-alpha-D-glucosamine <=> Acyl-carrier protein + UDP-3-O-(3-hydroxytetradecanoyl)-N-acetylglucosamine (R04567, EC 2.3.1.129). Catalysed by UDP-N-acetylglucosamine acyltransferase: lpxA (FKG96_04655).
Step 2: UDP-3-O-(3-hydroxytetradecanoyl)-N-acetylglucosamine => UDP-3-O-(3-hydroxytetradecanoyl)-D-glucosamine. UDP-3-O-(3-hydroxytetradecanoyl)-N-acetylglucosamine + H2O <=> UDP-3-O-(3-hydroxytetradecanoyl)-D-glucosamine + Acetate (R04587, EC 3.5.1.108). Catalysed by UDP-3-O-[3-hydroxymyristoyl] N-acetylglucosamine deacetylase / 3-hydroxyacyl-[acyl-carrier-protein] dehydratase: FKG96_04650.
Step 3: UDP-3-O-(3-hydroxytetradecanoyl)-D-glucosamine => UDP-2,3-bis(3-hydroxytetradecanoyl)glucosamine. UDP-3-O-(3-hydroxytetradecanoyl)-D-glucosamine + (3R)-3-Hydroxytetradecanoyl-[acyl-carrier protein] <=> UDP-2,3-bis(3-hydroxytetradecanoyl)glucosamine + Acyl-carrier protein (R04550, EC 2.3.1.191). Catalysed by UDP-3-O-[3-hydroxymyristoyl] glucosamine N-acyltransferase: lpxD (FKG96_04645).
Step 4: UDP-2,3-bis(3-hydroxytetradecanoyl)glucosamine => Lipid X. UDP-2,3-bis(3-hydroxytetradecanoyl)glucosamine + H2O <=> UMP + Lipid X (R04549, EC 3.6.1.54). Catalysed by UDP-2,3-diacylglucosamine hydrolase: FKG96_04200.
Step 5: UDP-2,3-bis(3-hydroxytetradecanoyl)glucosamine + Lipid X => Lipid A disaccharide. UDP-2,3-bis(3-hydroxytetradecanoyl)glucosamine + Lipid X <=> UDP + Lipid A disaccharide (R04606, EC 2.4.1.182). Catalysed by lipid-A-disaccharide synthase: FKG96_23445.
Step 6: Lipid A disaccharide => 2,3,2'3'-Tetrakis(3-hydroxytetradecanoyl)-D-glucosaminyl-1,6-beta-D-glucosamine 1,4'-bisphosphate. ATP + Lipid A disaccharide <=> ADP + 2,3,2'3'-Tetrakis(3-hydroxytetradecanoyl)-D-glucosaminyl-1,6-beta-D-glucosamine 1,4'-bisphosphate (R04657, EC 2.7.1.130). Catalysed by tetraacyldisaccharide 4'-kinase: lpxK (FKG96_25325).
Step 7: 2,3,2'3'-Tetrakis(3-hydroxytetradecanoyl)-D-glucosaminyl-1,6-beta-D-glucosamine 1,4'-bisphosphate => 3-Deoxy-D-manno-octulosonyl-lipid IV(A). 2,3,2'3'-Tetrakis(3-hydroxytetradecanoyl)-D-glucosaminyl-1,6-beta-D-glucosamine 1,4'-bisphosphate + CMP-3-deoxy-D-manno-octulosonate <=> 3-Deoxy-D-manno-octulosonyl-lipid IV(A) + CMP (R04658, EC 2.4.99.12). Catalysed by 3-deoxy-D-manno-octulosonic-acid transferase: FKG96_02190.
Step 8: 3-Deoxy-D-manno-octulosonyl-lipid IV(A) => KDO2-lipid IVA. 3-Deoxy-D-manno-octulosonyl-lipid IV(A) + CMP-3-deoxy-D-manno-octulosonate <=> KDO2-lipid IVA + CMP (R05074, EC 2.4.99.13). Catalysed by 3-deoxy-D-manno-octulosonic-acid transferase: FKG96_02190.
Step 9: KDO2-lipid IVA => Lauroyl-KDO2-lipid IV(A). Dodecanoyl-[acyl-carrier protein] + KDO2-lipid IVA <=> Lauroyl-KDO2-lipid IV(A) + Acyl-carrier protein (R05146, EC 2.3.1.241). Catalysed by Kdo2-lipid IVA lauroyltransferase/acyltransferase: FKG96_03230, FKG96_13620, FKG96_19405.
Step 10: Lauroyl-KDO2-lipid IV(A) => KDO2-lipid A. Reaction R05075. No gene is listed for this step.

[Further reactions]
* 4'-Dephosphorylated 1-PEtN-KDO-lipid A => H. pylori KDO-lipid A. 4'-Dephosphorylated 1-PEtN-KDO-lipid A + H2O <=> H. pylori KDO-lipid A + (R)-3-(Tetradecanoyloxy)hexadecanoic acid (R12204, EC 3.1.1.-). Catalysed by lipid A 3-O-deacylase: FKG96_17815.
* KDO2-lipid A => 3'-O-Deacylated KDO2-lipid A. KDO2-lipid A + H2O <=> 3'-O-Deacylated KDO2-lipid A + (R)-3-(Tetradecanoyloxy)tetradecanoic acid (R12196, EC 3.1.1.-). Catalysed by lipid A 3-O-deacylase: FKG96_17815.
* Octadecanoyl-[acyl-carrier protein] + H. pylori KDO2-lipid IVA <=> Stearoyl-KDO2-lipid IVA + Acyl-carrier protein (R12193, EC 2.3.1.-). Catalysed by Kdo2-lipid IVA lauroyltransferase/acyltransferase: FKG96_03230, FKG96_13620, FKG96_19405.
* 3-Deoxy-D-manno-octulosonyl-lipid IV(A) + CMP-3-deoxy-D-manno-octulosonate <=> Di[3-deoxy-D-manno-octulosonyl]-lipid IV(A) + CMP (R06285, EC 2.4.99.13). Catalysed by 3-deoxy-D-manno-octulosonic-acid transferase: FKG96_02190.
